One subsystem of EMBL GEMs Aquimarina longa SW024, a genome-scale metabolic model of Aquimarina longa SW024: 7 reactions and 7 genes.
The model file names no subsystems; reactions are grouped by the subsystem or pathway that their identifiers have in BiGG, VMH, KEGG or MetaCyc, so a group may be only a fragment of its pathway.

- Acetyl-CoA + Decanoyl CoA <-> 3-Oxododecanoyl-CoA + CoA in the cytosol. Acetyl CoA C acyltransferase  decanoyl CoA (EC 2.3.1.16), encoded by WP_062059011.1.
- Acetyl-CoA + Dodecanoyl CoA n C120CoA <-> 3-Oxotetradecanoyl-CoA + CoA in the cytosol. Acetyl CoA C acyltransferase  dodecanoyl CoA, encoded by WP_062059011.1.
- O2 + 2 2-Methylbutanoyl-CoA -> 2 H2O + 2 Trans-2-Methylbut-2-enoyl-CoA in the cytosol. Acyl CoA dehydrogenase  2 methylbutnoyl CoA (EC 1.3.99.2), encoded by WP_062053247.1 or WP_062059008.1.
- NAD+ + Decanoyl CoA <-> Trans-Dec-2-enoyl-CoA + H+ + NADH in the cytosol. Acyl CoA dehydrogenase  decanoyl CoA (EC 1.1.1, 1.3.99.3), encoded by WP_062053247.1 or WP_062062264.1.
- NAD+ + Dodecanoyl CoA n C120CoA <-> H+ + NADH + Trans Dodec 2 enoyl CoA in the cytosol. Acyl CoA dehydrogenase  dodecanoyl CoA, encoded by WP_062053247.1 or WP_062062264.1.
- NAD+ + 3-Hydroxy-2-methylpropanoate -> H+ + NADH + S Methylmalonate semialdehyde in the cytosol. 3 hydroxyacyl CoA dehydrogenase, encoded by WP_062059014.1.
- Acetyl-CoA + 17 H+ + 6 Malonyl-CoA + 12 NADPH -> 6 CO2 + 7 CoA + 5 H2O + 12 NADP+ + Tetradecanoate (n-C14:0) in the cytosol. B-ketoacyl synthetase (n-C14:0) (EC 2.3.1.41), encoded by WP_062053647.1 and WP_062055493.1.

Subsystem: Lipids